One subsystem of EMBL GEMs Siccibacter turicensis LMG 23730, a genome-scale metabolic model of Siccibacter turicensis LMG 23730: 3 reactions and 3 genes.
The model file names no subsystems; reactions are grouped by the subsystem or pathway that their identifiers have in BiGG, VMH, KEGG or MetaCyc, so a group may be only a fragment of its pathway.

- D-Glyceraldehyde + H+ + NADPH -> Glycerol + NADP+ in the cytosol. Alcohol dehydrogenase  glycerol  NADP (EC 1.1.1.72), encoded by WP_024549675.1.
- ATP + Dihydroxyacetone -> ADP + Dihydroxyacetone phosphate + H+ in the cytosol. Dihydroxyacetone kinase (EC 2.7.1.29), encoded by WP_024548885.1.
- D-Glyceraldehyde + H2O + NAD+ -> (R)-Glycerate + 2 H+ + NADH in the cytosol. D-Glyceraldehyde dehydrogenase (EC 1.2.1.3), encoded by WP_024548823.1.

Genes: WP_024549675.1, WP_024548885.1, WP_024548823.1

Subsystem: Glycerolipid metabolism